Glycogen biosynthesis in Streptococcus oralis subsp. dentisani

Class: Glycan biosynthesis. Proteins placed by automatic annotation (unreviewed entries).

Member: glucose-1-phosphate adenylyltransferase (EC 2.7.7.27). Genes: glgC (CYK16_04575, A0A2I1UEW9)
  alpha-D-glucose 1-phosphate + ATP + H(+) = ADP-alpha-D-glucose + diphosphate [RHEA:12120]
Member: starch synthase (EC 2.4.1.21). Genes: glgA (CYK16_04565, A0A2I1UEW8)
  [(1->4)-alpha-D-glucosyl](n) + ADP-alpha-D-glucose = [(1->4)-alpha-D-glucosyl](n+1) + ADP + H(+) [RHEA:18189]
Other members. Genes: glgB (CYK16_04580, A0A2I1UF17)
